Glyoxylate and dicarboxylate metabolism - Paenibacillus taichungensis
KEGG pathway ptac00630
Organism: Paenibacillus taichungensis (Prokaryotes > Bacteria > Bacilli > Paenibacillus)
Genes are placed on KEGG's reference pathway by orthology. The organism may not use every step.
Only part of this genome's gene assignments is listed here.
Class: Metabolism > Carbohydrate metabolism

Reactions:
- Glycine => L-Serine. 5,10-Methylenetetrahydrofolate + Glycine + H2O <=> Tetrahydrofolate + L-Serine (R00945, EC 2.1.2.1). Catalysed by glycine hydroxymethyltransferase: glyA (ACJYJG_28505).
- Glycine => Ammonia. Glycine + Tetrahydrofolate + NAD+ <=> 5,10-Methylenetetrahydrofolate + Ammonia + CO2 + NADH + H+ (R01221, EC 1.4.1.27). Catalysed by dihydrolipoyl dehydrogenase: lpdA (ACJYJG_04460), lpdA (ACJYJG_19180), lpdA (ACJYJG_20835); glycine cleavage system T protein (aminomethyltransferase): gcvT (ACJYJG_24545); glycine cleavage system H protein: gcvH (ACJYJG_24540).
- Acetyl-CoA + Oxaloacetate <=> Citrate. Citrate + CoA <=> Acetyl-CoA + H2O + Oxaloacetate (R00351, EC 2.3.3.5). Catalysed by 2-methylcitrate synthase: citZ (ACJYJG_09875).
- (S)-Malate <=> Oxaloacetate. (S)-Malate + NAD+ <=> Oxaloacetate + NADH + H+ (R00342, EC 1.1.1.37). Catalysed by malate dehydrogenase: mdh (ACJYJG_09885).
- L-Glutamate => L-Glutamine. ATP + L-Glutamate + Ammonia <=> ADP + Orthophosphate + L-Glutamine (R00253, EC 6.3.1.2). Catalysed by glutamine synthetase: glnA (ACJYJG_09415), glnA (ACJYJG_19415).
- L-Glutamine + 2-Oxoglutarate => L-Glutamate. 2 L-Glutamate + 2 Oxidized ferredoxin <=> L-Glutamine + 2-Oxoglutarate + 2 Reduced ferredoxin + 2 H+ (R00021, EC 1.4.7.1). Catalysed by glutamate synthase (ferredoxin): gltB (ACJYJG_06680).
- Acetate => Acetyl-CoA. ATP + Acetate + CoA <=> AMP + Diphosphate + Acetyl-CoA (R00235, EC 6.2.1.1). Catalysed by acetyl-CoA synthetase: mbcS (ACJYJG_13560), acsA (ACJYJG_21645).
- N-Formylderivatives => Formate. 10-Formyltetrahydrofolate + H2O <=> Formate + Tetrahydrofolate (R00944, EC 3.5.1.10). Catalysed by formyltetrahydrofolate deformylase: purU (ACJYJG_07405).
